Pathway: Terpenoid backbone biosynthesis - Pyrococcus kukulkanii
KEGG pathway pyc00900
Organism: Pyrococcus kukulkanii (Prokaryotes > Archaea > Methanobacteriota > Pyrococcus)
Genes are placed on KEGG's reference pathway by orthology. The organism may not use every step.
Only part of this genome's gene assignments is listed here.
Class: Metabolism > Metabolism of terpenoids and polyketides

## C10-C20 isoprenoid biosynthesis, bacteria (module M00364, complete in this genome)
1) Dimethylallyl diphosphate + Isopentenyl diphosphate => Geranyl diphosphate. Dimethylallyl diphosphate + Isopentenyl diphosphate <=> Diphosphate + Geranyl diphosphate (R01658, EC 2.5.1.1). Catalysed by geranylgeranyl diphosphate synthase, type I: TQ32_05580.
2) Geranyl diphosphate + Isopentenyl diphosphate => trans,trans-Farnesyl diphosphate. Geranyl diphosphate + Isopentenyl diphosphate <=> Diphosphate + trans,trans-Farnesyl diphosphate (R02003, EC 2.5.1.10). Catalysed by geranylgeranyl diphosphate synthase, type I: TQ32_05580.
3) trans,trans-Farnesyl diphosphate + Isopentenyl diphosphate => Geranylgeranyl diphosphate. trans,trans-Farnesyl diphosphate + Isopentenyl diphosphate <=> Diphosphate + Geranylgeranyl diphosphate (R02061, EC 2.5.1.29). Catalysed by geranylgeranyl diphosphate synthase, type I: TQ32_05580.

## Further reactions
- Acetyl-CoA <=> Acetoacetyl-CoA. 2 Acetyl-CoA <=> CoA + Acetoacetyl-CoA (R00238, EC 2.3.1.9). Catalysed by acetyl-CoA C-acetyltransferase: TQ32_04835.
- trans-Anhydromevalonate 5-phosphate => Isopentenyl phosphate. trans-Anhydromevalonate 5-phosphate <=> Isopentenyl phosphate + CO2 (R12895, EC 4.1.1.126). Catalysed by anhydromevalonate phosphate decarboxylase: TQ32_05685.
- Isopentenyl phosphate => Isopentenyl diphosphate. ATP + Isopentenyl phosphate <=> ADP + Isopentenyl diphosphate (R10093, EC 2.7.4.26). Catalysed by isopentenyl phosphate kinase: TQ32_08705.
- Isopentenyl diphosphate <=> Dimethylallyl diphosphate (R01123, EC 5.3.3.2). Catalysed by isopentenyl-diphosphate Delta-isomerase: TQ32_02450.
- S-Farnesyl protein => Protein C-terminal S-farnesyl-L-cysteine. S-Farnesyl protein + H2O <=> Protein C-terminal S-farnesyl-L-cysteine + Peptide (R09845, EC 3.4.24.84). Catalysed by STE24 endopeptidase: TQ32_04000.

## Modules complete in this genome
- C10-C20 isoprenoid biosynthesis, bacteria (M00364)
- C10-C20 isoprenoid biosynthesis, archaea (M00365)
- C5 isoprenoid biosynthesis, mevalonate pathway, archaea (M00849)
